A pathway in Danio rerio.

Steps of the pathway:
- atm leads to abl1 (PMID 10713716)
- atm -- tp53
- tp53 leads to mdm2
- tp53 leads to Growth arrest and apoptosis
- tp53 leads to bokb:PMAIP1:BBC3 complex
- mdm2 inhibits tp53
- tp73 leads to 7xtp73 complex
- tnfsf10 inhibits BID:bcl2a complex
- tnfsf10 leads to baxa (LOC100004321)
- tnfsf10 leads to tp53
- tp73 inhibits tp53 (PMID 11830511)
- tp73 inhibits tp63
- tp63 leads to tp53 (PMID 11423969)
- otx2b leads to tp53 (PMID 21047732)
- mycb leads to tp53
- mycb leads to CDKN2A
- CDKN2A inhibits mdm2
- tp63 leads to Apoptosis
- sumo1 leads to tp53
- tp63 leads to tp63
- tp63 inhibits tp53 (PMID 9774969)
- tp63 inhibits tp63
- tp63 inhibits IGFBP-3

Gene products (17): tp63, cdkn1a, tp73, abl1, sumo1, bokb, LOC100004321, pmaip1, mycb, bcl2a, tp53, bbc3, gadd45aa, atm, otx2b, mdm2, tnfsf10

Pathway name: TP53 network
Danio rerio pathway, WikiPathways WP1742
This pathway was inferred from Homo sapiens pathway WP1742.gpml (WP1742_r137125) with a 84.0% conversion rate.
Classified as: p53 signaling pathway; cancer

P53 is not a lonely genome guardian, it operates with the assistance of p73 and p63 within a complex network including distinct but complementary pathways. This protein family presents a      high level of sequence homology in its DNA binding domain. The complexity of the family has been enriched by the alternatively spliced forms of the genes. At present pathway, the alternatively spliced forms of p63 and p73 and how they interact with p53 are shown . However, little is known about the transcriptional regulation of p53 family members. Further studies will tell us whether the three genes of the family also share others regulatory activities.

Proteins on this pathway have targeted assays available via the CPTAC Assay Portal.

Diagram labels: Legend; Reduces transcriptional activity but does not induce degradation; Different isoforms of the protein
References:
- Dohn M et al. (2001) p63alpha and DeltaNp63alpha can induce cell cycle arrest and apoptosis and differentially regulate p53 target genes. Oncogene. PMID 11423969
- Bunt J et al. (2010) Regulation of Cell Cycle Genes and Induction of Senescence by Overexpression of OTX2 in Medulloblastoma Cell Lines. Mol Cancer Res. PMID 21047732
- Yang A et al. (1998) p63, a p53 homolog at 3q27-29, encodes multiple products with transactivating, death-inducing, and dominant-negative activities. Mol Cell. PMID 9774969
- Ishimoto O et al. (2002) Possible oncogenic potential of DeltaNp73: a newly identified isoform of human p73. Cancer Res. PMID 11830511
- Shaul Y (2000) c-Abl: activation and nuclear targets. Cell Death Differ. PMID 10713716
- Yuan ZM et al. (1999) p73 is regulated by tyrosine kinase c-Abl in the apoptotic response to DNA damage. Nature. PMID 10391251